Organism: Petunia axillaris
Source: MapMan bin assignment (PLAZA 5.0)

Genes assigned to this bin (4):
Peaxi162Scf00016g02238, Peaxi162Scf00135g00025, Peaxi162Scf00323g00052, Peaxi162Scf00457g00318

MapMan bin: Photosynthesis > photophosphorylation > photosystem II > photosynthetic acclimation > acclimation factor activities > light-responsive regulatory protein (SEP)
Identifier: 1.1.1.5.5.3
Parent bin: Photosynthesis > photophosphorylation > photosystem II > photosynthetic acclimation > acclimation factor activities
